Glutathione biosynthesis in Cyanidioschyzon merolae strain 10D

Class: Sulfur metabolism. Proteins placed by automatic annotation (unreviewed entries).

Sub-pathway: glutathione from L-cysteine and L-glutamate
Step 1 of 2: glutamate--cysteine ligase (EC 6.3.2.2). Genes: CYME_CMG141C (M1VG83)
  L-cysteine + L-glutamate + ATP = gamma-L-glutamyl-L-cysteine + ADP + phosphate + H(+) [RHEA:13285]
Step 2 of 2: glutathione synthase (EC 6.3.2.3). Genes: CYME_CMF043C (M1VB29)
  gamma-L-glutamyl-L-cysteine + glycine + ATP = glutathione + ADP + phosphate + H(+) [RHEA:13557]
